One subsystem of EMBL GEMs Thermaerobacter subterraneus DSM 13965, a genome-scale metabolic model of Thermaerobacter subterraneus DSM 13965: 4 reactions and 4 genes.
The model file names no subsystems; reactions are grouped by the subsystem or pathway that their identifiers have in BiGG, VMH, KEGG or MetaCyc, so a group may be only a fragment of its pathway.

1. Methylglyoxal synthase, EC 4.2.3.3
   Dihydroxyacetone phosphate => Methylglyoxal + Phosphate  (cytosol)
   Genes: WP_006903781.1 (can also be spontaneous)

2. Aldose reductase (methylglyoxal), EC 1.1.1.-
   H+ + Methylglyoxal + NADPH => Acetol + NADP+  (cytosol)
   Genes: WP_006904069.1

3. Lactoylglutathione lyase, EC 4.4.1.5
   Reduced glutathione + Methylglyoxal => (R)-S-Lactoylglutathione  (cytosol)
   Genes: WP_006904393.1

4. Hydroxyacylglutathione hydrolase, EC 3.1.2.6
   H2O + (R)-S-Lactoylglutathione => Reduced glutathione + H+ + D-Lactate  (cytosol)
   Genes: WP_006903469.1

Genes: WP_006904069.1, WP_006903469.1, WP_006904393.1, WP_006903781.1

Subsystem: Methylglyoxal Metabolism